Alanine and Aspartate Metabolism in Rhodococcus maanshanensis NBRC 100610
Subsystem of EMBL GEMs Rhodococcus maanshanensis NBRC 100610, a genome-scale metabolic model of Rhodococcus maanshanensis NBRC 100610. It holds 5 reactions and 9 genes.
The model file names no subsystems; reactions are grouped by the subsystem or pathway that their identifiers have in BiGG, VMH, KEGG or MetaCyc, so a group may be only a fragment of its pathway.

- L-Alanine <=> D-Alanine in the cytosol. Alanine racemase (EC 5.1.1.1), encoded by WP_083576498.1.
- 2-Oxoglutarate + L-Alanine <=> L-Glutamate + Pyruvate in the cytosol. L-alanine transaminase (EC 2.6.1.2), encoded by WP_072753475.1 or WP_083576444.1.
- 2-Oxoglutarate + L-Aspartate <=> L-Glutamate + Oxaloacetate in the cytosol. Aspartate transaminase (EC 2.6.1.1), encoded by WP_072752844.1 or WP_072753134.1 or WP_083576444.1 or WP_083576881.1.
- L-Aspartate + ATP + L-Glutamine + H2O => AMP + L-Asparagine + L-Glutamate + H+ + Diphosphate in the cytosol. Asparagine synthase (glutamine-hydrolysing) (EC 6.3.5.4), encoded by WP_072751171.1 or WP_072754066.1.
- L-Aspartate + H2O + O2 => Hydrogen peroxide + Ammonium + Oxaloacetate in the cytosol. L-aspartate oxidase (EC 1.4.3.2), encoded by WP_072751577.1.

Genes: WP_083576498.1, WP_072753475.1, WP_083576444.1, WP_072751171.1, WP_072754066.1, WP_072751577.1, WP_072752844.1, WP_072753134.1, WP_083576881.1